Organism: Roseimaritima ulvae. Proteins placed by automatic annotation (unreviewed entries).

Member: UDP-N-acetylmuramate dehydrogenase (EC 1.3.1.98). Genes: murB (UC8_04430, A0A5B9QN91)
  UDP-N-acetyl-alpha-D-muramate + NADP(+) = UDP-N-acetyl-3-O-(1-carboxyvinyl)-alpha-D-glucosamine + NADPH + H(+) [RHEA:12248]
Other members. Genes: ykuD (UC8_55470, A0A5B9QWV1)

Pathway: peptidoglycan biosynthesis (cell wall biogenesis) in Roseimaritima ulvae.
